Oxalate degradation in Pandoraea horticolens

Class: Metabolic intermediate degradation. Proteins placed by automatic annotation (unreviewed entries).

Sub-pathway: CO(2) and formate from oxalate
Step 1 of 2: formyl-CoA transferase (EC 2.8.3.16). Genes: frc (PHO31112_05156, A0A5E4Z8T3), frc (PHO31112_05152, A0A5E4ZA95)
  formyl-CoA + oxalate = oxalyl-CoA + formate [RHEA:16545]
